Organism: Lysinibacillus macroides. Proteins placed by automatic annotation (unreviewed entries).

Sub-pathway: L-histidine from 5-phospho-alpha-D-ribose 1-diphosphate
Step 1 of 9: ATP phosphoribosyltransferase (EC 2.4.2.17). Genes: hisG (ADM90_11245, A0A0M9DKE6)
  1-(5-phospho-beta-D-ribosyl)-ATP + diphosphate = 5-phospho-alpha-D-ribose 1-diphosphate + ATP [RHEA:18473]
Step 3 of 9: phosphoribosyl-AMP cyclohydrolase (EC 3.5.4.19); phosphoribosyl-ATP diphosphatase (EC 3.6.1.31). Genes: hisI (ADM90_11220, A0A0N0CVT2)
  1-(5-phospho-beta-D-ribosyl)-5'-AMP + H2O = 1-(5-phospho-beta-D-ribosyl)-5-[(5-phospho-beta-D-ribosylamino)methylideneamino]imidazole-4-carboxamide [RHEA:20049]
  1-(5-phospho-beta-D-ribosyl)-ATP + H2O = 1-(5-phospho-beta-D-ribosyl)-5'-AMP + diphosphate + H(+) [RHEA:22828]
Step 5 of 9: imidazole glycerol-phosphate synthase (EC 4.3.2.10). Genes: hisF (ADM90_11225, A0A0M9DKT7)
  5-[(5-phospho-1-deoxy-D-ribulos-1-ylimino)methylamino]-1-(5-phospho-beta-D-ribosyl)imidazole-4-carboxamide + L-glutamine = D-erythro-1-(imidazol-4-yl)glycerol 3-phosphate + 5-amino-1-(5-phospho-beta-D-ribosyl)imidazole-4-carboxamide + L-glutamate + H(+) [RHEA:24793]
Step 5 of 9: imidazole glycerol-phosphate synthase (EC 4.3.2.10); glutaminase (EC 3.5.1.2). Genes: hisH (ADM90_11230, A0A0M9DK19)
  5-[(5-phospho-1-deoxy-D-ribulos-1-ylimino)methylamino]-1-(5-phospho-beta-D-ribosyl)imidazole-4-carboxamide + L-glutamine = D-erythro-1-(imidazol-4-yl)glycerol 3-phosphate + 5-amino-1-(5-phospho-beta-D-ribosyl)imidazole-4-carboxamide + L-glutamate + H(+) [RHEA:24793]
  L-glutamine + H2O = L-glutamate + NH4(+) [RHEA:15889]
Step 6 of 9: imidazoleglycerol-phosphate dehydratase (EC 4.2.1.19). Genes: hisB (ADM90_11235, A0A0N0UWS1)
  D-erythro-1-(imidazol-4-yl)glycerol 3-phosphate = 3-(imidazol-4-yl)-2-oxopropyl phosphate + H2O [RHEA:11040]
Step 7 of 9: histidinol-phosphate transaminase (EC 2.6.1.9). Genes: hisC (ADM90_14925, A0A0M9DGN9), hisC (ADM90_07285, A0A0M9DLK1)
  L-histidinol phosphate + 2-oxoglutarate = 3-(imidazol-4-yl)-2-oxopropyl phosphate + L-glutamate [RHEA:23744]
Step 8 of 9: histidinol-phosphatase (EC 3.1.3.15). Genes: ADM90_19030 (A0A0M9DGX7)
  L-histidinol phosphate + H2O = L-histidinol + phosphate [RHEA:14465]
Step 9 of 9: histidinol dehydrogenase (EC 1.1.1.23). Genes: hisD (ADM90_11240, A0A0N0CVT9)
  L-histidinol + 2 NAD(+) + H2O = L-histidine + 2 NADH + 3 H(+) [RHEA:20641]

Not placed at a step:
Other members. Genes: hisZ (ADM90_11250, A0A0N0UWX6)

Pathway: L-histidine biosynthesis (amino-acid biosynthesis) in Lysinibacillus macroides.
